Organism: Vitis vinifera
Source: GrapeCyc enzyme list, placed on PMN pathways by enzyme name (computationally predicted pathway/genome database)

Reactions in order:
1. UDP-α-D-xylose <=> UDP-β-L-arabinopyranose (EC 5.1.3.5)
   enzyme: UDP-xylose 4-epimerase, encoded by Vitvi03g01138, Vitvi10g01066, Vitvi02g00390, Vitvi10g04544, Vitvi16g01707

Genes (5): Vitvi03g01138, Vitvi10g01066, Vitvi02g00390, Vitvi10g04544, Vitvi16g01707

The pathway described above is: UDP-β-L-arabinose biosynthesis I (from UDP-α-D-xylose)

Identifier: PWY-63
Synonyms: UDP-L-arabinose biosynthesis (de novo synthesis); UDP-L-arabinose biosynthesis I (from UDP-xylose)
Pathway class: UDP-sugar Biosynthesis
Part of: UDP-sugars interconversion
Linked pathways: UDP-α-D-xylose -> UDP-α-D-xylose biosynthesis
Evidence in the reference record: computational

Summary (from the reference record of this pathway):
General Information: L-Arabinose, the 4-epimer of D-xylose, is a monosaccharide found primarily in plants. It is mainly present in cell wall polymers such as pectic (rhamnogalacturonan I, rhamnogalacturonan II) and hemicellulosic (xylan, xyloglucan) components, as well as in the glycosyl-moieties of proteins such as arabinogalactan proteins and extensions [PMID 10517829, 10640355]. Although little is known of the incorporation of arabinose into these polymers or the contribution of the arabinosyl-substituents to the functions of the wall polymers, it has been demonstrated that arabinose-containing polymers are derived from UDP-L-arabinose, the activated sugar used by arabinosyltransferases. The formation of UDP-L-arabinose occurs via two routes: a) the de novo synthesis route (this pathway) involves the epimerisation of UDP-D-xylose by a UDP-D-xylose 4-epimerase, and b) a salvage pathway leading to the formation of UDP-L-arabinose from free arabinose (UDP-β-L-arabinose biosynthesis II (from β-L-arabinose)). Key Notes on the Enzymes: Few UDP-D-xylose 4-epimerases have been described in the literature although this enzymatic activity has been described for several plants [PMID 192218, 192219, 13821949, 5483919]. One has been purified from wheat germ extract. When the enzymatic activity of this enzyme was tested, the reversible conversion of UDP-L-arabinose (UDP-L-Ara) to UDP-D-xylose (UDP-D-Xyl) was achieved with an equilibrium constant of 1.25 [PMID 5483919]. More recently, the Arabidopsis thaliana MUR4 mutant was described which was shown to be affected in its ability to epimerize UDP-D-Xyl to UDP-L-Ara [PMID 10517829, 12566589]. Although the MUR4 protein was expressed in transgenic yeast cells and shown to possess UDP-D-xylose 4-epimerase activity, the corresponding enzyme has not yet been fully purified. Important Note: In cell wall the majority of arabinose is in a furanose, not pyranose, configuration.
